MapMan bin: Redox homeostasis > enzymatic reactive oxygen scavenging > catalase
Species: Lolium perenne
Database: MapMan bin assignment (PLAZA 5.0)
Identifier: 10.2.2
Parent bin: Redox homeostasis > enzymatic reactive oxygen scavenging

Genes assigned to this bin (3):
- V3.Lp_chr4_0G27248
- V3.Lp_chr7_0.1G12498
- V3.Lp_chr6_0G2408
